CDP-diacylglycerol biosynthesis in Acrocarpospora corrugata

Class: Phospholipid metabolism. Proteins placed by automatic annotation (unreviewed entries).

Sub-pathway: CDP-diacylglycerol from sn-glycerol 3-phosphate
Step 3 of 3: phosphatidate cytidylyltransferase (EC 2.7.7.41). Genes: Acor_71110 (A0A5M3WD67)
  a 1,2-diacyl-sn-glycero-3-phosphate + CTP + H(+) = a CDP-1,2-diacyl-sn-glycerol + diphosphate [RHEA:16229]
